A KEGG organism pathway
Organism: Providencia stuartii MRSN 2154 (Prokaryotes > Bacteria > Enterobacteria > Providencia)
The steps and any description are KEGG's general ones. This genome's genes are matched to them by orthology.

## Reaction sequence 1
(1) GTP => 2,5-Diamino-6-(5-phospho-D-ribosylamino)pyrimidin-4(3H)-one. GTP + 4 H2O <=> Formate + 2,5-Diamino-6-(5-phospho-D-ribosylamino)pyrimidin-4(3H)-one + 2 Orthophosphate (R00425, EC 3.5.4.25). Catalysed by GTP cyclohydrolase II: ribA (S70_00435).
(2) 2,5-Diamino-6-(5-phospho-D-ribosylamino)pyrimidin-4(3H)-one => 5-Amino-6-(5'-phosphoribosylamino)uracil. 2,5-Diamino-6-(5-phospho-D-ribosylamino)pyrimidin-4(3H)-one + H2O <=> 5-Amino-6-(5'-phosphoribosylamino)uracil + Ammonia (R03459, EC 3.5.4.26). Catalysed by diaminohydroxyphosphoribosylaminopyrimidine deaminase / 5-amino-6-(5-phosphoribosylamino)uracil reductase: ribD (S70_06885).
(3) 5-Amino-6-(5'-phosphoribosylamino)uracil => 5-Amino-6-(5'-phospho-D-ribitylamino)uracil. 5-Amino-6-(5'-phospho-D-ribitylamino)uracil + NADP+ <=> 5-Amino-6-(5'-phosphoribosylamino)uracil + NADPH + H+ (R03458, EC 1.1.1.193). Catalysed by diaminohydroxyphosphoribosylaminopyrimidine deaminase / 5-amino-6-(5-phosphoribosylamino)uracil reductase: ribD.
(4) 5-Amino-6-(5'-phospho-D-ribitylamino)uracil => 5-Amino-6-(1-D-ribitylamino)uracil. 5-Amino-6-(5'-phospho-D-ribitylamino)uracil + H2O <=> 5-Amino-6-(1-D-ribitylamino)uracil + Orthophosphate (R07280, EC 3.1.3.104). Catalysed by FMN hydrolase / 5-amino-6-(5-phospho-D-ribitylamino)uracil phosphatase: S70_11765.
(5) New starting compound: D-Ribulose 5-phosphate => L-3,4-Dihydroxybutan-2-one 4-phosphate. D-Ribulose 5-phosphate <=> L-3,4-Dihydroxybutan-2-one 4-phosphate + Formate (R07281, EC 4.1.99.12). Catalysed by 3,4-dihydroxy 2-butanone 4-phosphate synthase: S70_14580.
(6) 5-Amino-6-(1-D-ribitylamino)uracil + L-3,4-Dihydroxybutan-2-one 4-phosphate => 6,7-Dimethyl-8-(D-ribityl)lumazine. 5-Amino-6-(1-D-ribitylamino)uracil + L-3,4-Dihydroxybutan-2-one 4-phosphate <=> 6,7-Dimethyl-8-(D-ribityl)lumazine + 2 H2O + Orthophosphate (R04457, EC 2.5.1.78). Catalysed by 6,7-dimethyl-8-ribityllumazine synthase: ribH (S70_06880).
(7) 6,7-Dimethyl-8-(D-ribityl)lumazine => Riboflavin. 2 6,7-Dimethyl-8-(D-ribityl)lumazine <=> Riboflavin + 5-Amino-6-(1-D-ribitylamino)uracil (R00066, EC 2.5.1.9). Catalysed by riboflavin synthase: S70_19550.
(8) Riboflavin => FMN. ATP + Riboflavin <=> ADP + FMN (R00549, EC 2.7.1.26). Catalysed by riboflavin kinase / FMN adenylyltransferase: S70_07210.
(9) FMN => FAD. ATP + FMN <=> Diphosphate + FAD (R00161, EC 2.7.7.2). Catalysed by riboflavin kinase / FMN adenylyltransferase: S70_07210.

## Further reactions
  FMN => Riboflavin. FMN + H2O <=> Riboflavin + Orthophosphate (R00548, EC 3.1.3.102, 3.1.3.2). Catalysed by acid phosphatase (class B): aphA (S70_17195); acid phosphatase (class A): S70_15840; FMN hydrolase / 5-amino-6-(5-phospho-D-ribitylamino)uracil phosphatase: S70_11765.
  Riboflavin => Reduced riboflavin. Reduced riboflavin + NADP+ <=> Riboflavin + NADPH + H+ (R05707, EC 1.5.1.41). Catalysed by NAD(P)H-flavin reductase: fre (S70_07705).
  FMN => Reduced FMN. Reduced FMN + NAD+ <=> FMN + NADH + H+ (R05705, EC 1.5.1.36, 1.5.1.41). Catalysed by flavin reductase (NADH): S70_06525; NAD(P)H-flavin reductase: fre.
  Dimethylallyl phosphate + Reduced FMN => Prenylated FMNH2. Dimethylallyl phosphate + Reduced FMN <=> Prenylated FMNH2 + Orthophosphate (R11225, EC 2.5.1.129). Catalysed by flavin prenyltransferase: S70_02495.
  FMN => Reduced FMN. Reduced FMN + NADP+ <=> FMN + NADPH + H+ (R05706, EC 1.5.1.38). Catalysed by FMN reductase: S70_01510.
  Riboflavin => Reduced riboflavin. Reduced riboflavin + NAD+ <=> Riboflavin + NADH + H+ (R09750, EC 1.5.1.36, 1.5.1.41). Catalysed by flavin reductase (NADH): S70_06525; NAD(P)H-flavin reductase: fre.
  FAD => FADH2. FADH2 + NAD+ <=> FAD + NADH + H+ (R09748, EC 1.5.1.36). Catalysed by flavin reductase (NADH): S70_06525.
  Dimethylallyl diphosphate => Dimethylallyl phosphate. Dimethylallyl diphosphate + H2O <=> Dimethylallyl phosphate + Orthophosphate (R12896, EC 3.6.1.-). Catalysed by ADP-ribose diphosphatase: nudF (S70_14605); phosphatase NudJ: S70_01450.
  Prenol => Dimethylallyl phosphate. Prenol + ATP <=> Dimethylallyl phosphate + ADP (R12897, EC 2.7.1.-). Catalysed by hydroxyethylthiazole kinase: S70_10675.

## Compounds on the reference map, across all species
FAD; GTP; FMN; D-Ribulose 5-phosphate; Dimethylallyl diphosphate; Riboflavin; Ribitol; Reduced riboflavin; 5-Amino-6-(5'-phosphoribosylamino)uracil; 2,5-Diamino-6-(5-phospho-D-ribosylamino)pyrimidin-4(3H)-one; FADH2; Prenol; Lumichrome; Reduced FMN; Dimethylbenzimidazole; 6,7-Dimethyl-8-(D-ribityl)lumazine; 5-Amino-6-(5'-phospho-D-ribitylamino)uracil; 5-Amino-6-(1-D-ribitylamino)uracil; 7-Hydroxy-6-methyl-8-ribityllumazine; L-3,4-Dihydroxybutan-2-one 4-phosphate; 2-Amino-5-formylamino-6-(5-phospho-D-ribosylamino)pyrimidin-4(3H)-one; 2,5-Diamino-6-(5-phospho-D-ribitylamino)pyrimidin-4(3H)-one; Dimethylallyl phosphate; Prenylated FMNH2

This pathway is Riboflavin metabolism - Providencia stuartii MRSN 2154.
KEGG pathway psi00740
Class: Metabolism > Metabolism of cofactors and vitamins

## Modules complete in this genome
  Riboflavin biosynthesis, plants and bacteria, GTP => riboflavin/FMN/FAD (M00125)

## Related pathways
  Pentose phosphate pathway; Pentose and glucuronate interconversions; Purine metabolism; Porphyrin metabolism; Terpenoid backbone biosynthesis
